Molybdopterin biosynthesis in Pseudooceanicola algae Lw-13e

Genome GCF_003590145.2 (Alphaproteobacteria); 11 of 12 orthologous groups present.

- ModA, ABC-type molybdate transport system, periplasmic component (COG0725): PSAL_RS07355 (WP_119838840.1, 256 aa)
- ModB, ABC-type molybdate transport system, permease component (COG4149): PSAL_RS07350 (WP_196222760.1, 230 aa)
- ModC, ABC-type molybdate transport system, ATPase component (COG4148): PSAL_RS07345 (WP_119838842.1, 357 aa)
- MoaA, GTP 3',8-cyclase MoaA (COG2896; EC 4.1.99.22): PSAL_RS02380 (WP_119839760.1, 335 aa)
  GTP + AH2 + S-adenosyl-L-methionine = (8S)-3',8-cyclo-7,8-dihydroguanosine 5'-triphosphate + 5'-deoxyadenosine + L-methionine + A + H(+)
- MoaC, Molybdenum cofactor biosynthesis enzyme MoaC (COG0315; EC 4.6.1.17): PSAL_RS05385 (WP_119839555.1, 157 aa)
  (8S)-3',8-cyclo-7,8-dihydroguanosine 5'-triphosphate = cyclic pyranopterin phosphate + diphosphate
- MoaE, Molybdopterin synthase catalytic subunit MoaE (COG0314; EC 2.8.1.12): PSAL_RS09865 (WP_119837917.1, 159 aa)
  2 [molybdopterin-synthase sulfur-carrier protein]-C-terminal-Gly-aminoethanethioate + cyclic pyranopterin phosphate + H2O = molybdopterin + 2 [molybdopterin-synthase sulfur-carrier protein]-C-terminal Gly-Gly + 2 H(+)
- MoaD, Molybdopterin synthase sulfur carrier subunit MoaD (COG1977; EC 2.8.1.12): PSAL_RS09870 (WP_119837876.1, 81 aa)
  2 [molybdopterin-synthase sulfur-carrier protein]-C-terminal-Gly-aminoethanethioate + cyclic pyranopterin phosphate + H2O = molybdopterin + 2 [molybdopterin-synthase sulfur-carrier protein]-C-terminal Gly-Gly + 2 H(+)
- MobA, Molybdopterin-guanine dinucleotide biosynthesis protein A (COG0746; EC 2.7.7.77): PSAL_RS09730 (WP_119837854.1, 209 aa)
  Mo-molybdopterin + GTP + H(+) = Mo-molybdopterin guanine dinucleotide + diphosphate
- ThiF, Molybdopterin biosynthesis adenylyltransferase (COG0476; EC 2.7.7.80): PSAL_RS00415 (WP_231388564.1, 357 aa), PSAL_RS08380 (WP_231388659.1, 332 aa)
  [molybdopterin-synthase sulfur-carrier protein]-C-terminal Gly-Gly + ATP + H(+) = [molybdopterin-synthase sulfur-carrier protein]-C-terminal Gly-Gly-AMP + diphosphate
- MoeA, Molybdopterin Mo-transferase (COG0303; EC 2.10.1.1): PSAL_RS02715 (WP_119839617.1, 342 aa), PSAL_RS05390 (WP_119839556.1, 390 aa)
  adenylyl-molybdopterin + molybdate = Mo-molybdopterin + AMP + H(+)
- MoaB, Molybdopterin adenylyltransferase MoaB/MogA (COG0521; EC 2.7.7.75): PSAL_RS09795 (WP_119837865.1, 186 aa)
  molybdopterin + ATP + H(+) = adenylyl-molybdopterin + diphosphate
Not found in this genome: MobB (COG1763)
